Organism: Chondrus crispus
Source: MapMan bin assignment (Mercator4 X4, Ensembl Plants 39)

Genes assigned to this bin (1):
- CHC_T00000338001 (hypothetical protein)

MapMan bin: RNA processing > RNA splicing > U1/U2/U4/U5-associated Sm accessory ribonucleoprotein complex > Sm-D1 component
Identifier: 16.4.2.2
Parent bin: RNA processing > RNA splicing > U1/U2/U4/U5-associated Sm accessory ribonucleoprotein complex
